Organism: Avicennia marina
Source: MapMan bin assignment (PLAZA 5.0)

Genes assigned to this bin (4):
MSTRG.11907, MSTRG.13249, MSTRG.16228, MSTRG.7475

MapMan bin: Lipid metabolism > fatty acid biosynthesis > plastidial fatty acid synthase (ptFAS) system > ketoacyl-ACP synthase (ptKAS) activities > ketoacyl-ACP synthase I
Identifier: 5.1.4.2.1
Parent bin: Lipid metabolism > fatty acid biosynthesis > plastidial fatty acid synthase (ptFAS) system > ketoacyl-ACP synthase (ptKAS) activities
